eriodictyol C-glucosylation

Organism: Cannabis sativa Purple Kush
Source: Csativa_pkCyc enzyme list, placed on PMN pathways by enzyme name (computationally predicted pathway/genome database)

Steps:
1. (2S)-eriodictyol + a reduced [NADPH-hemoprotein reductase] + dioxygen + H+ => 2-hydroxyeriodictyol + an oxidized [NADPH-hemoprotein reductase] + H2O (EC 1.14.14.162; RXN-14077)
   no enzyme is linked to this step in the database
2. 2-hydroxyeriodictyol <=> 1-(3,4-dihydroxyphenyl)-3-(2,4,6-trihydroxyphenyl)propane-1,3-dione + H+ (RXN-14078; spontaneous)
3. UDP-α-D-glucose + 1-(3,4-dihydroxyphenyl)-3-(2,4,6-trihydroxyphenyl)propane-1,3-dione => 1-(3,4-dihydroxyphenyl)-3-(3-C-glucosyl-2,4,6-trihydroxyphenyl)propane-1,3-dione + UDP + H+ (EC 2.4.1.360; RXN-14079)
   enzyme: 1-(3,4-dihydroxyphenyl)-3-(2,4,6-trihydroxyphenyl)propane-1,3-dione 3-C-glucosyltransferase, encoded by PK13127.1
4. 1-(3,4-dihydroxyphenyl)-3-(3-C-glucosyl-2,4,6-trihydroxyphenyl)propane-1,3-dione => isoorientin + H2O (EC 4.2.1.M14; RXN-14081)
   no enzyme is linked to this step in the database
5. 1-(3,4-dihydroxyphenyl)-3-(3-C-glucosyl-2,4,6-trihydroxyphenyl)propane-1,3-dione => orientin + H2O (EC 4.2.1.M14; RXN-14082)
   no enzyme is linked to this step in the database
   follows step 3

Genes (1): PK13127.1

Identifier: PWY-7188
Synonyms: eriodictyol C-glucosylation
Pathway class: Flavone Biosynthesis
Linked pathways: (2S)-eriodictyol -> luteolin biosynthesis
Expected taxonomic range: Viridiplantae
Expected taxonomic range: Viridiplantae
References: PMID 17404902, 1824129, 16651765, 12026171, 11172671, 20647377, 19411659, 16494903

Summary (from the reference record of this pathway):
C-glycosides are widespread in the plant kingdom and have been shown to occur in at least 20 families of angiosperms. Moreover, they have also been found in insects and microbes [PMID 17404902] and are attributed to a broad range of biological activities. They act as antioxidants [PMID 1824129], show antimicrobial activity [PMID 16651765], facilitate mycorrhizal symbioses [PMID 12026171], screen and protect from UV and are valuable agents in preventing lipoprotein oxidation and cancer development [PMID 11172671] in humans. C-glycosideflavonoids represent the largest group of C-glycosides and are especially dominant in cereals such as maize, wheat and rice [PMID 17404902]. The special attachment of the aglycone directly to the C1 of the pyranose ring of a sugar confers high structural stability to the C-glycosides which even withstand acidic treatment. The pathway has been shown to proceed via 2-hydroxyflavanone precursors. This first committed reaction of the pathway is catalyzed by a flavanone 2-hydroxylase which hydoxylates the corresponding flavanones [PMID 20647377]. The C-glycosyltransferase only acts on the open form of the 2-hydroxyflavanones, i.e. dibenzoylmethane tautomers which are subsequently glycosylated in either the 6C or 8C position of the A ring [PMID 19411659]. In vitro experiments showed that upon acidic treatment the 2-hydroxyflavanone glucosides were dehydrated to the corresponding flavones forming a mixture of 6C and 8C-glycosylflavones. However, in planta experiments demonstrated the existence of a C-glycosylflavanone dehydratase which preferentially catalyzed the formation of 6C-glycosylflavones [PMID 19411659]. C-glycosylflavones extracted from rice revealed a pattern of β-D-glucose attached to 6C and β-D-arabinopyranose attached to 8C of the A-ring whereas in wheat the pattern was β-D-glucose in 6C and β-D-xylopyranose in the 8C position [PMID 16494903]. To date the characterized C-glycosyltransferases only act on UDP-α-D-glucose in vitro [PMID 19411659] and the question whether or not one or more C-glycosyltransferases are involved in the pathway remains to be shown. Besides orientin and isoorientin various other C-glycosylflavones in cereals are produced from either (2S)-naringenin (see C-glycosylflavone biosynthesis I) or (2S)-pinocembrin (see C-glycosylflavone biosynthesis III).
